Molybdopterin biosynthesis in Aeropyrum pernix K1

Class: Cofactor biosynthesis. Proteins placed by automatic annotation (unreviewed entries).

Other members. Genes: moeA (APE_0450, Q9YEY4)
